A KEGG organism pathway
Organism: Achromobacter veterisilvae (Prokaryotes > Bacteria > Betaproteobacteria > Achromobacter)
Derived from the reference map by orthology, which does not show that the pathway is active here.
Only part of this genome's gene assignments is listed here.

Reaction sequence 1 (genes listed for only part of it)
1. Cyclohexane-1-carboxylate => Cyclohexane-1-carbonyl-CoA. Cyclohexane-1-carboxylate + CoA + ATP <=> Cyclohexane-1-carbonyl-CoA + AMP + Diphosphate (R05620, EC 6.2.1.-). Catalysed by cyclohexanecarboxylate-CoA ligase: aliA (WHX56_24065).
2. Cyclohexane-1-carbonyl-CoA => Cyclohex-1-ene-1-carbonyl-CoA. Cyclohexane-1-carbonyl-CoA + Acceptor <=> Cyclohex-1-ene-1-carbonyl-CoA + Reduced acceptor (R05619, EC 1.3.-.-). Catalysed by cyclohexanecarboxyl-CoA dehydrogenase: aliB (WHX56_24070).
3. Cyclohex-1-ene-1-carbonyl-CoA => 2-Hydroxycyclohexane-1-carbonyl-CoA. Reaction R05600.
4. 2-Hydroxycyclohexane-1-carbonyl-CoA => 2-Oxocyclohexane-1-carbonyl-CoA. 2-Hydroxycyclohexane-1-carbonyl-CoA + NAD+ <=> 2-Oxocyclohexane-1-carbonyl-CoA + NADH + H+ (R05582, EC 1.1.1.-). Catalysed by 2-hydroxycyclohexanecarboxyl-CoA dehydrogenase: badH (WHX56_24080).
5. 2-Oxocyclohexane-1-carbonyl-CoA => Pimeloyl-CoA. 2-Oxocyclohexane-1-carbonyl-CoA + H2O <=> Pimeloyl-CoA (R05592, EC 3.1.2.-). Catalysed by 2-ketocyclohexanecarboxyl-CoA hydrolase: badI (WHX56_24075).

Further reactions
(S)-5-Oxo-2,5-dihydrofuran-2-acetate <=> 2-Oxo-2,3-dihydrofuran-5-acetate (R06990, EC 5.3.3.4). Catalysed by muconolactone D-isomerase: catC (WHX56_01875).
Cyclohexane-1-carboxylate => trans-4-Hydroxycyclohexanecarboxylate. Cyclohexane-1-carboxylate + 2 Reduced ferredoxin + Oxygen + 2 H+ <=> trans-4-Hydroxycyclohexanecarboxylate + 2 Oxidized ferredoxin + H2O (R13327, EC 1.14.15.40). Catalysed by ferredoxin, 2Fe-2S: fdx (WHX56_23020).
2-Hydroxy-2,4-pentadienoate => 4-Hydroxy-2-oxopentanoate. 2-Hydroxy-2,4-pentadienoate + H2O <=> 4-Hydroxy-2-oxopentanoate (R02601, EC 4.2.1.80). Catalysed by 2-keto-4-pentenoate hydratase: WHX56_27080; 2-oxopent-4-enoate/cis-2-oxohex-4-enoate hydratase: WHX56_04395.
4-Hydroxy-2-oxopentanoate => Acetaldehyde + Pyruvate. Acetaldehyde + Pyruvate <=> 4-Hydroxy-2-oxopentanoate (R00750, EC 4.1.3.39). Catalysed by 4-hydroxy 2-oxovalerate aldolase: dmpG (WHX56_03385).
Acetaldehyde <=> Acetyl-CoA. Acetaldehyde + CoA + NAD+ <=> Acetyl-CoA + NADH + H+ (R00228, EC 1.2.1.10). Catalysed by acetaldehyde dehydrogenase: WHX56_03390.
2-Maleylacetate => 3-Oxoadipate. 3-Oxoadipate + NAD+ <=> 2-Maleylacetate + NADH + H+ (R02988, EC 1.3.1.32). Catalysed by maleylacetate reductase: WHX56_23455.
3-Oxoadipate => 3-Oxoadipyl-CoA. Succinyl-CoA + 3-Oxoadipate <=> Succinate + 3-Oxoadipyl-CoA (R02990, EC 2.8.3.6). Catalysed by 3-oxoadipate CoA-transferase, beta subunit: WHX56_29395.
3-Oxoadipyl-CoA => Succinyl-CoA + Acetyl-CoA. Succinyl-CoA + Acetyl-CoA <=> CoA + 3-Oxoadipyl-CoA (R00829, EC 2.3.1.174). Catalysed by 3-oxoadipyl-CoA thiolase: pcaF (WHX56_23610).
2-Maleylacetate => 3-Oxoadipate. 3-Oxoadipate + NADP+ <=> 2-Maleylacetate + NADPH + H+ (R02989, EC 1.3.1.32). Catalysed by maleylacetate reductase: WHX56_23455.
Acetoacetyl-CoA => Acetyl-CoA. 2 Acetyl-CoA <=> CoA + Acetoacetyl-CoA (R00238, EC 2.3.1.9). Catalysed by acetyl-CoA C-acetyltransferase: WHX56_16255, WHX56_25370, WHX56_29335.
2,3-Dihydroxybenzoate => 3-Carboxy-2-hydroxymuconate semialdehyde. 2,3-Dihydroxybenzoate + Oxygen <=> 3-Carboxy-2-hydroxymuconate semialdehyde (R01507, EC 1.13.11.14). Catalysed by 2,3-dihydroxy-p-cumate/2,3-dihydroxybenzoate 3,4-dioxygenase: WHX56_16910.
3-Carboxy-2-hydroxymuconate semialdehyde => 2-Hydroxymuconate semialdehyde. 2-Hydroxymuconate semialdehyde + CO2 <=> 3-Carboxy-2-hydroxymuconate semialdehyde (R02763, EC 4.1.1.-). Catalysed by HCOMODA/2-hydroxy-3-carboxy-muconic semialdehyde decarboxylase: WHX56_16915.
(1R,6S)-1,6-Dihydroxycyclohexa-2,4-diene-1-carboxylate => Catechol. (1R,6S)-1,6-Dihydroxycyclohexa-2,4-diene-1-carboxylate + NAD+ <=> Catechol + NADH + CO2 + H+ (R00813, EC 1.3.1.25). Catalysed by dihydroxycyclohexadiene carboxylate dehydrogenase: WHX56_13250.

The pathway described above: Benzoate degradation - Achromobacter veterisilvae
KEGG pathway avh00362
Class: Metabolism > Xenobiotics biodegradation and metabolism

Modules complete in this genome
Catechol ortho-cleavage, catechol => 3-oxoadipate (M00568)
